A KEGG organism pathway
Organism: Corynebacterium bovis (Prokaryotes > Bacteria > Actinomycetota > Corynebacterium)
Derived from the reference map by orthology, which does not show that the pathway is active here.
Only part of this genome's gene assignments is listed here.

## Reactions
  Acetyl-CoA <=> Acetoacetyl-CoA. 2 Acetyl-CoA <=> CoA + Acetoacetyl-CoA (R00238, EC 2.3.1.9). Catalysed by acetyl-CoA C-acetyltransferase: CBOVI_03040, fadI (CBOVI_06310), fadA (CBOVI_09635).
  Succinate semialdehyde => Succinate. Succinate semialdehyde + NAD+ + H2O <=> Succinate + NADH + H+ (R00713, EC 1.2.1.16). Catalysed by succinate-semialdehyde dehydrogenase / glutarate-semialdehyde dehydrogenase: gabD1 (CBOVI_03405), gabD2 (CBOVI_03455), gabD3 (CBOVI_07350), gabD4 (CBOVI_08065), gabD5 (CBOVI_08940).
  Succinate semialdehyde => Succinate. Succinate semialdehyde + NADP+ + H2O <=> Succinate + NADPH + H+ (R00714, EC 1.2.1.16, 1.2.1.79). Catalysed by succinate-semialdehyde dehydrogenase / glutarate-semialdehyde dehydrogenase: gabD1, gabD2, gabD3, gabD4, gabD5.
  Succinate <=> Fumarate. Quinone + Succinate <=> Hydroquinone + Fumarate (R02164, EC 1.3.5.1). Catalysed by succinate dehydrogenase flavoprotein subunit: frdA (CBOVI_01420); succinate dehydrogenase iron-sulfur subunit: frdB (CBOVI_01425); succinate dehydrogenase cytochrome b subunit: CBOVI_01415.
  Pyruvate => (S)-2-Acetolactate. (S)-2-Acetolactate + CO2 <=> 2 Pyruvate (R00226, EC 2.2.1.6). Catalysed by acetolactate synthase I/II/III large subunit: ilvB (CBOVI_04150); acetolactate synthase I/III small subunit: ilvH (CBOVI_04155).
  (S)-2-Acetolactate => (R)-Acetoin. (S)-2-Acetolactate <=> (R)-Acetoin + CO2 (R02948, EC 4.1.1.5). Catalysed by acetolactate decarboxylase: alsD (CBOVI_09655).
  Crotonoyl-CoA <=> (S)-3-Hydroxybutanoyl-CoA. (S)-3-Hydroxybutanoyl-CoA <=> Crotonoyl-CoA + H2O (R03026, EC 4.2.1.17). Catalysed by enoyl-CoA hydratase: echA8 (CBOVI_08400); 3-hydroxyacyl-CoA dehydrogenase / enoyl-CoA hydratase / 3-hydroxybutyryl-CoA epimerase: fadJ (CBOVI_09640).
  (S)-3-Hydroxybutanoyl-CoA <=> Acetoacetyl-CoA. (S)-3-Hydroxybutanoyl-CoA + NAD+ <=> Acetoacetyl-CoA + NADH + H+ (R01975, EC 1.1.1.35). Catalysed by 3-hydroxyacyl-CoA dehydrogenase / enoyl-CoA hydratase / 3-hydroxybutyryl-CoA epimerase: fadJ.
  (S)-3-Hydroxybutanoyl-CoA <=> Acetoacetyl-CoA. (S)-3-Hydroxybutanoyl-CoA + NADP+ <=> Acetoacetyl-CoA + NADPH + H+ (R01976, EC 1.1.1.157). Catalysed by 3-hydroxybutyryl-CoA dehydrogenase: mmgB (CBOVI_00360), fadB2 (CBOVI_07310).
  (S)-3-Hydroxybutanoyl-CoA <=> (R)-3-Hydroxybutanoyl-CoA (R03276, EC 5.1.2.3). Catalysed by 3-hydroxyacyl-CoA dehydrogenase / enoyl-CoA hydratase / 3-hydroxybutyryl-CoA epimerase: fadJ.
  Succinyl-CoA <=> Succinate. Succinyl-CoA + Acetate <=> Acetyl-CoA + Succinate (R10343, EC 2.8.3.18). Catalysed by succinyl-CoA:acetate CoA-transferase: cat1 (CBOVI_08450).

The pathway described above: Butanoate metabolism - Corynebacterium bovis
KEGG pathway cbov00650
Class: Metabolism > Carbohydrate metabolism
